IMP biosynthesis via salvage pathway in Salmonella enterica subsp. enterica serovar Typhimurium str. 14028S

Class: Purine metabolism. Proteins placed by automatic annotation (unreviewed entries).

Sub-pathway: IMP from hypoxanthine
Step 1 of 1: hypoxanthine phosphoribosyltransferase (EC 2.4.2.8). Genes: hpt (STM14_0202, A0A0F6AWW6)
  GMP + diphosphate = guanine + 5-phospho-alpha-D-ribose 1-diphosphate [RHEA:25424]
  IMP + diphosphate = hypoxanthine + 5-phospho-alpha-D-ribose 1-diphosphate [RHEA:17973]

Sub-pathway: IMP from inosine
Step 1 of 1: inosine kinase (EC 2.7.1.73). Genes: gsk (STM14_0578, A0A0F6AXX3)
  guanosine + ATP = GMP + ADP + H(+) [RHEA:27710]
  inosine + ATP = IMP + ADP + H(+) [RHEA:21140]
